L-leucine biosynthesis in Streptomyces roseochromogenus subsp. oscitans DS 12.976

Class: Amino-acid biosynthesis. Proteins placed by automatic annotation (unreviewed entries).

Sub-pathway: L-leucine from 3-methyl-2-oxobutanoate
Step 1 of 4: 2-isopropylmalate synthase (EC 2.3.3.13). Genes: leuA (M878_31090, V6JYT1), leuA (M878_05840, V6KTF0)
  3-methyl-2-oxobutanoate + acetyl-CoA + H2O = (2S)-2-isopropylmalate + CoA + H(+) [RHEA:21524]
Step 2 of 4: 3-isopropylmalate dehydratase (EC 4.2.1.33). Genes: leuD (M878_12460, V6KNF9), leuC (M878_12465, V6KQJ1)
  (2R,3S)-3-isopropylmalate = (2S)-2-isopropylmalate [RHEA:32287]
Step 3 of 4: 3-isopropylmalate dehydrogenase (EC 1.1.1.85). Genes: leuB (M878_12670, V6KNP1)
  (2R,3S)-3-isopropylmalate + NAD(+) = 4-methyl-2-oxopentanoate + CO2 + NADH [RHEA:32271]
Step 4 of 4: branched-chain-amino-acid transaminase (EC 2.6.1.42). Genes: M878_12665 (V6KNG7)
  L-isoleucine + 2-oxoglutarate = (S)-3-methyl-2-oxopentanoate + L-glutamate [RHEA:24801]
  L-valine + 2-oxoglutarate = 3-methyl-2-oxobutanoate + L-glutamate [RHEA:24813]
  L-leucine + 2-oxoglutarate = 4-methyl-2-oxopentanoate + L-glutamate [RHEA:18321]
